Alanine, aspartate and glutamate metabolism - Clostridium intestinale
KEGG pathway cint00250
Organism: Clostridium intestinale (Prokaryotes > Bacteria > Clostridia > Clostridium)
The steps and any description are KEGG's general ones. This genome's genes are matched to them by orthology.
Only part of this genome's gene assignments is listed here.
Class: Metabolism > Amino acid metabolism

[Reactions]
  4-Aminobutanoate <=> Succinate semialdehyde. 4-Aminobutanoate + 2-Oxoglutarate <=> Succinate semialdehyde + L-Glutamate (R01648, EC 2.6.1.19). Catalysed by 4-aminobutyrate aminotransferase / (S)-3-amino-2-methylpropionate transaminase / 5-aminovalerate transaminase: gabT (HZF06_07165).
  L-Glutamate <=> Ammonia + 2-Oxoglutarate. L-Glutamate + NADP+ + H2O <=> 2-Oxoglutarate + Ammonia + NADPH + H+ (R00248, EC 1.4.1.13, 1.4.1.4). Catalysed by glutamate dehydrogenase (NADP+): gdhA (HZF06_05245); glutamate synthase (NADPH) small chain: HZF06_00995, gltA (HZF06_20305), HZF06_22585, gltA (HZF06_23280).
  L-Glutamine + 2-Oxoglutarate => L-Glutamate. 2 L-Glutamate + NADP+ <=> L-Glutamine + 2-Oxoglutarate + NADPH + H+ (R00114, EC 1.4.1.13). Catalysed by glutamate synthase (NADPH) small chain: HZF06_00995, gltA, HZF06_22585.
  L-Glutamate => L-Glutamine. ATP + L-Glutamate + Ammonia <=> ADP + Orthophosphate + L-Glutamine (R00253, EC 6.3.1.2). Catalysed by glutamine synthetase: glnA (HZF06_00980), HZF06_07620.
  L-Glutamine => Ammonia + L-Glutamate. L-Glutamine + H2O <=> L-Glutamate + Ammonia (R00256, EC 6.3.5.5). Catalysed by carbamoyl-phosphate synthase large subunit: carB (HZF06_22330); carbamoyl-phosphate synthase small subunit: carA (HZF06_22335).
  L-Glutamine => Carbamoyl phosphate. 2 ATP + L-Glutamine + HCO3- + H2O <=> 2 ADP + Orthophosphate + L-Glutamate + Carbamoyl phosphate (R00575, EC 6.3.5.5). Catalysed by carbamoyl-phosphate synthase large subunit: carB; carbamoyl-phosphate synthase small subunit: carA.
  L-Glutamine => D-Glucosamine 6-phosphate. L-Glutamine + D-Fructose 6-phosphate <=> L-Glutamate + D-Glucosamine 6-phosphate (R00768, EC 2.6.1.16). Catalysed by glutamine---fructose-6-phosphate transaminase (isomerizing): glmS (HZF06_20915).
  L-Aspartate <=> Oxaloacetate. L-Aspartate + 2-Oxoglutarate <=> Oxaloacetate + L-Glutamate (R00355, EC 2.6.1.1). Catalysed by aspartate aminotransferase: HZF06_10775.
  L-Aspartate <=> L-Asparagine. ATP + L-Aspartate + L-Glutamine + H2O <=> AMP + Diphosphate + L-Asparagine + L-Glutamate (R00578, EC 6.3.5.4). Catalysed by asparagine synthase (glutamine-hydrolysing): asnB (HZF06_00885).
  L-Aspartate => N-Carbamoyl-L-aspartate. Carbamoyl phosphate + L-Aspartate <=> Orthophosphate + N-Carbamoyl-L-aspartate (R01397, EC 2.1.3.2). Catalysed by aspartate carbamoyltransferase catalytic subunit: pyrB (HZF06_08985).
  L-Aspartate => N-(L-Arginino)succinate. ATP + L-Citrulline + L-Aspartate <=> AMP + Diphosphate + N-(L-Arginino)succinate (R01954, EC 6.3.4.5). Catalysed by argininosuccinate synthase: HZF06_04940.
  N-(L-Arginino)succinate => Fumarate. N-(L-Arginino)succinate <=> Fumarate + L-Arginine (R01086, EC 4.3.2.1). Catalysed by argininosuccinate lyase: argH (HZF06_04935).
